Protein biosynthesis > organelle machinery > mitochondrial ribosome biogenesis > large ribosomal subunit proteome > component mL46
Glycine max, MapMan bin assignment (MapMan store resource 533)

Identifier: 17.6.1.2.34
Parent bin: Protein biosynthesis > organelle machinery > mitochondrial ribosome biogenesis > large ribosomal subunit proteome

Genes assigned to this bin (3):
- LOC100807270 (39S ribosomal protein L46, mitochondrial)
- LOC100787337 (39S ribosomal protein L46, mitochondrial-like)
- LOC100805298 (39S ribosomal protein L46, mitochondrial-like)
